Organism: Trifolium pratense
Source: MapMan bin assignment (PLAZA 5.0)

Genes assigned to this bin (1):
- TPR.G6446

MapMan bin: Chromatin organisation > nucleosome remodeling > ISWI chromatin remodeling complexes > ISWI-CRA complex > component FHA
Identifier: 12.4.2.3.3
Parent bin: Chromatin organisation > nucleosome remodeling > ISWI chromatin remodeling complexes > ISWI-CRA complex
